Organism: Leptomonas seymouri. Proteins placed by automatic annotation (unreviewed entries).

Sub-pathway: D-glyceraldehyde 3-phosphate and acetaldehyde from 2-deoxy-alpha-D-ribose 1-phosphate
Step 2 of 2: deoxyribose-phosphate aldolase (EC 4.1.2.4). Genes: ABL78_5572 (A0A0N1PAW0)
  2-deoxy-D-ribose 5-phosphate = D-glyceraldehyde 3-phosphate + acetaldehyde [RHEA:12821]

Not placed at a step:
Other members. Genes: ABL78_5573 (A0A0N1I222)

Pathway: 2-deoxy-D-ribose 1-phosphate degradation (carbohydrate degradation) in Leptomonas seymouri.
